(S)-3-hydroxy-3-methylglutaryl-CoA degradation in Trichophyton violaceum

Class: Metabolic intermediate metabolism. Proteins placed by automatic annotation (unreviewed entries).

Sub-pathway: acetoacetate from (S)-3-hydroxy-3-methylglutaryl-CoA
Step 1 of 1: hydroxymethylglutaryl-CoA lyase (EC 4.1.3.4). Genes: A7D00_3358 (A0A178FJ62)
  (3S)-3-hydroxy-3-methylglutaryl-CoA = acetoacetate + acetyl-CoA [RHEA:24404]
